Photosynthesis > photophosphorylation > chlororespiration > NADH dehydrogenase-like (NDH) complex > membrane subcomplex M > component NdhB
Aegilops tauschii, MapMan bin assignment (PLAZA 5.0)

Identifier: 1.1.8.1.1.2
Parent bin: Photosynthesis > photophosphorylation > chlororespiration > NADH dehydrogenase-like (NDH) complex > membrane subcomplex M

Genes assigned to this bin (7):
- AET4Gv20401700
- AET6Gv20471600
- AET3Gv20245700
- AET6Gv20428100
- AET7Gv20708600
- AET0Gv20104400
- AET5Gv20784800
